Regulon: Dca21465 targets
Species: Dianthus caryophyllus
Database: PlantRegMap
Method: promoter scan with the factor's binding motif, no further support

Genes with the motif in their promoter (1051):
Dca10036, Dca10171, Dca10559, Dca10784, Dca10879, Dca1093, Dca10946, Dca10981, Dca1100, Dca1105, Dca11156, Dca11208, Dca11294, Dca11295, Dca11301, Dca11317, Dca11388, Dca1143, Dca11435, Dca11492, Dca11596, Dca11632, Dca11637, Dca11655, Dca11657,
Dca11687, Dca11693, Dca11727, Dca11771, Dca11774, Dca11785, Dca11930, Dca12057, Dca12104, Dca12202, Dca12234, Dca12328, Dca12347, Dca12355, Dca12367, Dca12426, Dca126, Dca1262, Dca12737, Dca12893, Dca12910, Dca12936, Dca12939, Dca12941, Dca12943,
Dca12945, Dca12946, Dca13021, Dca13062, Dca13179, Dca13188, Dca13343, Dca13352, Dca13510, Dca13860, Dca13900, Dca13916, Dca14010, Dca14064, Dca14138, Dca14144, Dca14145, Dca14146, Dca14173, Dca14201, Dca14246, Dca14338, Dca1440, Dca14503, Dca14519,
Dca14522, Dca1453, Dca14535, Dca14577, Dca14700, Dca14788, Dca14805, Dca14837, Dca14953, Dca15097, Dca15110, Dca15112, Dca15114, Dca15204, Dca15323, Dca15325, Dca15334, Dca15388, Dca15403, Dca15455, Dca15482, Dca15483, Dca15484, Dca15489, Dca15544,
Dca1560, Dca1561, Dca15621, Dca15626, Dca15637, Dca15801, Dca15805, Dca15807, Dca15808, Dca15810, Dca15825, Dca15836, Dca15876, Dca16025, Dca1605, Dca16094, Dca16095, Dca16166, Dca16212, Dca16358, Dca16497, Dca16518, Dca16715, Dca16803, Dca16851,
Dca16852, Dca16876, Dca16936, Dca16956, Dca1698, Dca17113, Dca17213, Dca17225, Dca17302, Dca17311, Dca17376, Dca17429, Dca17479, Dca17593, Dca17606, Dca1764, Dca17668, Dca1768, Dca17796, Dca17892, Dca17940, Dca17977, Dca18014, Dca18107, Dca18137,
Dca18150, Dca18164, Dca18165, Dca1825, Dca18304, Dca18305, Dca18321, Dca18331, Dca18344, Dca18407, Dca18482, Dca18529, Dca18564, Dca18610, Dca18611, Dca18627, Dca18674, Dca18692, Dca18747, Dca18774, Dca18780, Dca18784, Dca18809, Dca18842, Dca18859,
Dca18895, Dca1891, Dca18936, Dca18961, Dca19001, Dca19099, Dca19100, Dca19150, Dca19238, Dca19263, Dca19289, Dca19351, Dca19419, Dca19632, Dca19660, Dca19695, Dca1972, Dca19744, Dca19769, Dca19776, Dca1978, Dca19809, Dca19829, Dca19844, Dca19854,
Dca1992, Dca19994, Dca20057, Dca20179, Dca20221, Dca20268, Dca20377, Dca20506, Dca20828, Dca20885, Dca20891, Dca2098, Dca21064, Dca21200, Dca21294, Dca21317, Dca21544, Dca21552, Dca21595, Dca21596, Dca21631, Dca21710, Dca21744, Dca21778, Dca21848,
Dca21856, Dca21867, Dca21878, Dca21896, Dca21904, Dca21936, Dca21969, Dca22007, Dca22031, Dca22081, Dca22195, Dca22260, Dca223, Dca22325, Dca22409, Dca22423, Dca22486, Dca22719, Dca23076, Dca23080, Dca2310, Dca2311, Dca23158, Dca23162, Dca23192,
Dca23221, Dca23275, Dca23370, Dca23398, Dca23489, Dca2360, Dca23604, Dca23710, Dca23728, Dca23761, Dca23763, Dca23817, Dca23940, Dca24042, Dca24043, Dca24048, Dca24083, Dca24133, Dca24143, Dca24167, Dca24226, Dca2428, Dca2433, Dca24351, Dca2436,
Dca24362, Dca24406, Dca24507, Dca24508, Dca2456, Dca24674, Dca24728, Dca24805, Dca24821, Dca24842, Dca24916, Dca24991, Dca250, Dca25024, Dca25060, Dca25089, Dca25140, Dca25141, Dca25238, Dca25257, Dca25353, Dca25373, Dca25374, Dca25395, Dca25410,
Dca25461, Dca25548, Dca25798, Dca2580, Dca25800, Dca25831, Dca25847, Dca25862, Dca2597, Dca26032, Dca26168, Dca26187, Dca26207, Dca26231, Dca26603, Dca26607, Dca26613, Dca26627, Dca26759, Dca26766, Dca26801, Dca26853, Dca26896, Dca26927, Dca26950,
Dca26951, Dca26976, Dca26998, Dca27078, Dca27137, Dca27169, Dca2727, Dca27323, Dca27397, Dca27421, Dca27443, Dca27482, Dca27595, Dca27644, Dca27675, Dca27697, Dca27789, Dca27797, Dca28043, Dca28277, Dca28330, Dca28479, Dca28547, Dca28565, Dca28737,
Dca28847, Dca2889, Dca28920, Dca28942, Dca28949, Dca28953, Dca2896, Dca2900, Dca2910, Dca29153, Dca29201, Dca29229, Dca29263, Dca29392, Dca29404, Dca29438, Dca2945, Dca29473, Dca29480, Dca29612, Dca29677, Dca29710, Dca29745, Dca29747, Dca29748,
Dca29749, Dca29753, Dca29762, Dca29807, Dca29857, Dca29901, Dca29911, Dca29918, Dca29926, Dca29943, Dca29946, Dca30031, Dca30065, Dca30072, Dca30109, Dca30114, Dca3015, Dca30199, Dca30216, Dca30256, Dca3030, Dca30353, Dca30633, Dca30657, Dca30665,
Dca30752, Dca30772, Dca30806, Dca30841, Dca30904, Dca30907, Dca30913, Dca30942, Dca30945, Dca31015, Dca3107, Dca31077, Dca31166, Dca3122, Dca31304, Dca31339, Dca31368, Dca31618, Dca31684, Dca31823, Dca31904, Dca32008, Dca32037, Dca32198, Dca32200,
Dca32212, Dca32240, Dca32439, Dca325, Dca3250, Dca32562, Dca32628, Dca32714, Dca32780, Dca32805, Dca3289, Dca33046, Dca33135, Dca33142, Dca33171, Dca33306, Dca33330, Dca33401, Dca33485, Dca3356, Dca33566, Dca33591, Dca33646, Dca33653, Dca33741,
Dca33755, Dca33796, Dca33798, Dca33807, Dca33841, Dca33910, Dca3396, Dca33976, Dca34031, Dca34080, Dca34115, Dca34118, Dca34125, Dca34133, Dca34142, Dca34189, Dca34323, Dca3448, Dca34493, Dca34494, Dca3458, Dca34602, Dca34670, Dca34678, Dca34707,
Dca34734, Dca34790, Dca34801, Dca34872, Dca34950, Dca34951, Dca34967, Dca35011, Dca35071, Dca35189, Dca35240, Dca35245, Dca35417, Dca35433, Dca3547, Dca355, Dca35572, Dca35656, Dca35693, Dca35890, Dca35915, Dca35928, Dca35964, Dca3600, Dca36040,
Dca36067, Dca36083, Dca36086, Dca36091, Dca36166, Dca36179, Dca36218, Dca36305, Dca36533, Dca3654, Dca36565, Dca36566, Dca36601, Dca36642, Dca36788, Dca36966, Dca36973, Dca36977, Dca36982, Dca37073, Dca37074, Dca37150, Dca37186, Dca37214, Dca37245,
Dca37278, Dca37302, Dca37379, Dca37425, Dca37426, Dca37596, Dca37602, Dca37645, Dca37657, Dca37919, Dca38016, Dca3806, Dca38124, Dca38171, Dca38181, Dca38195, Dca38499, Dca38519, Dca38592, Dca38600, Dca38621, Dca38753, Dca38952, Dca39005, Dca39116,
Dca39336, Dca39343, Dca39396, Dca39466, Dca39501, Dca39568, Dca39592, Dca39607, Dca39723, Dca39736, Dca39751, Dca39761, Dca39763, Dca3990, Dca3991, Dca39976, Dca39979, Dca40177, Dca40285, Dca40312, Dca40376, Dca40440, Dca40453, Dca40519, Dca40700,
Dca41034, Dca41081, Dca41099, Dca41324, Dca4133, Dca41339, Dca41385, Dca4139, Dca4140, Dca41450, Dca41506, Dca41508, Dca4159, Dca41600, Dca41683, Dca41697, Dca41702, Dca41707, Dca41710, Dca41729, Dca41752, Dca4178, Dca41869, Dca41992, Dca42014,
Dca42158, Dca4216, Dca42163, Dca42164, Dca42172, Dca42177, Dca422, Dca42305, Dca42422, Dca42467, Dca42510, Dca42619, Dca42742, Dca42778, Dca42803, Dca42805, Dca42852, Dca42902, Dca42924, Dca43063, Dca4312, Dca43149, Dca43151, Dca43359, Dca43391,
Dca43397, Dca43410, Dca43538, Dca43549, Dca43716, Dca43754, Dca43764, Dca43944, Dca43996, Dca43999, Dca44165, Dca44184, Dca44195, Dca44255, Dca44269, Dca44344, Dca44429, Dca4444, Dca44480, Dca44482, Dca44731, Dca44733, Dca44772, Dca44805, Dca44853,
Dca44881, Dca44908, Dca44912, Dca44951, Dca45012, Dca45113, Dca45117, Dca45136, Dca45170, Dca45266, Dca45301, Dca45607, Dca45667, Dca45690, Dca45728, Dca45805, Dca45813, Dca45921, Dca46017, Dca46040, Dca46117, Dca46160, Dca46165, Dca46181, Dca4619,
Dca46338, Dca46425, Dca46466, Dca46487, Dca4649, Dca46562, Dca46728, Dca468, Dca46800, Dca46815, Dca46822, Dca46836, Dca46838, Dca46843, Dca46916, Dca47006, Dca47007, Dca47084, Dca47167, Dca47321, Dca47355, Dca47437, Dca47490, Dca47508, Dca47573,
Dca47579, Dca47596, Dca47619, Dca47818, Dca47819, Dca47945, Dca47966, Dca48019, Dca4814, Dca48158, Dca48239, Dca48260, Dca48285, Dca48372, Dca48402, Dca48404, Dca48413, Dca48477, Dca4848, Dca48515, Dca48520, Dca48523, Dca48568, Dca486, Dca4860,
Dca48674, Dca48837, Dca48911, Dca48927, Dca48973, Dca4917, Dca49200, Dca49202, Dca49277, Dca49279, Dca4949, Dca49525, Dca49559, Dca49567, Dca49582, Dca49714, Dca49768, Dca49812, Dca49851, Dca49882, Dca49900, Dca49907, Dca49915, Dca5, Dca5012,
Dca50154, Dca50286, Dca50314, Dca50358, Dca50385, Dca50393, Dca5044, Dca5053, Dca50582, Dca50609, Dca50610, Dca5069, Dca5070, Dca50828, Dca5090, Dca51, Dca51001, Dca51003, Dca511, Dca51136, Dca51142, Dca51143, Dca51184, Dca51206, Dca51290,
Dca51357, Dca51360, Dca51396, Dca51417, Dca51432, Dca51489, Dca51549, Dca51685, Dca51697, Dca51712, Dca51836, Dca51947, Dca52002, Dca52003, Dca52032, Dca52034, Dca52057, Dca52152, Dca52272, Dca52482, Dca52586, Dca52606, Dca52626, Dca52657, Dca52767,
Dca5277, Dca52875, Dca52899, Dca53135, Dca53169, Dca53193, Dca53211, Dca53254, Dca53271, Dca53440, Dca53523, Dca53615, Dca53650, Dca53769, Dca53893, Dca53931, Dca53948, Dca53990, Dca54048, Dca54051, Dca54068, Dca54149, Dca54193, Dca54254, Dca54288,
Dca54330, Dca54341, Dca54360, Dca54368, Dca54470, Dca54503, Dca54669, Dca54680, Dca54686, Dca54761, Dca54782, Dca54804, Dca54893, Dca54897, Dca54933, Dca54991, Dca55022, Dca55071, Dca55154, Dca55230, Dca55235, Dca5527, Dca55295, Dca55322, Dca55381,
Dca55504, Dca55537, Dca55554, Dca55563, Dca55600, Dca55616, Dca55651, Dca55765, Dca55813, Dca55943, Dca56051, Dca56140, Dca562, Dca56360, Dca56426, Dca56558, Dca56560, Dca5660, Dca56632, Dca5678, Dca56870, Dca56949, Dca56950, Dca56961, Dca56973,
Dca5709, Dca57112, Dca57158, Dca57201, Dca57203, Dca57246, Dca57731, Dca57743, Dca57750, Dca57779, Dca57817, Dca57837, Dca57884, Dca57917, Dca57918, Dca580, Dca58068, Dca5813, Dca58148, Dca58172, Dca58314, Dca58337, Dca58364, Dca5842, Dca58582,
Dca58590, Dca58596, Dca58719, Dca58730, Dca58805, Dca58923, Dca58926, Dca58981, Dca59075, Dca59114, Dca59159, Dca59168, Dca59381, Dca59436, Dca59478, Dca59522, Dca59525, Dca59584, Dca5962, Dca59760, Dca59901, Dca59927, Dca59986, Dca59997, Dca59999,
Dca60000, Dca601, Dca60128, Dca60131, Dca60155, Dca60230, Dca60282, Dca60285, Dca60292, Dca6041, Dca60420, Dca60428, Dca60437, Dca60438, Dca60626, Dca60632, Dca60709, Dca60715, Dca60775, Dca60818, Dca60824, Dca60829, Dca60847, Dca60849, Dca60854,
Dca60882, Dca60973, Dca61049, Dca6106, Dca61069, Dca61134, Dca61355, Dca61362, Dca6137, Dca61442, Dca61467, Dca61561, Dca6164, Dca61706, Dca61751, Dca61756, Dca61860, Dca61893, Dca61968, Dca61991, Dca61999, Dca62026, Dca62079, Dca62101, Dca62226,
Dca62246, Dca6235, Dca6236, Dca6239, Dca62404, Dca62486, Dca62530, Dca6271, Dca6368, Dca6390, Dca6448, Dca6464, Dca6564, Dca6586, Dca6594, Dca664, Dca6743, Dca6758, Dca6797, Dca682, Dca692, Dca7088, Dca7148, Dca7213, Dca727,
Dca73, Dca7370, Dca7595, Dca7597, Dca7614, Dca7676, Dca7680, Dca7818, Dca7883, Dca7958, Dca7974, Dca8036, Dca8045, Dca8291, Dca8298, Dca8300, Dca8360, Dca8371, Dca8374, Dca8377, Dca8422, Dca8544, Dca8611, Dca8656, Dca8778,
Dca8853, Dca89, Dca8905, Dca9037, Dca9062, Dca9133, Dca9143, Dca9195, Dca92, Dca9225, Dca9265, Dca9273, Dca9299, Dca9303, Dca9326, Dca9351, Dca9384, Dca9394, Dca9549, Dca955, Dca9589, Dca9628, Dca9702, Dca9724, Dca9912,
Dca9913
